Araip.CD6XJ targets
Arachis ipaensis, PlantRegMap

Method: promoter motif matches that lie in conserved elements or pass the FunTFBS conservation filter

Targets with a functional binding site (FunTFBS) (4):
Araip.5ZR88, Araip.65HZ4, Araip.IA10F, Araip.VR4IM

Targets with a motif in a conserved element (46):
Araip.08NIQ, Araip.13LTB, Araip.1626V, Araip.2L40Y, Araip.3TF2U, Araip.4883C, Araip.4WF87, Araip.4Y8RE, Araip.5D7EK, Araip.86RJH, Araip.88RLI, Araip.8E005, Araip.99S6Y, Araip.A7MMQ, Araip.B3EI3, Araip.CPA63, Araip.DB6BJ, Araip.DGQ5D, Araip.E2J0P, Araip.EWU0K, Araip.F0F72, Araip.FQ0B6, Araip.J10WW, Araip.J48ZI, Araip.M5KD1,
Araip.M6U7J, Araip.N3MRQ, Araip.Q09G2, Araip.QNH2J, Araip.R5GIS, Araip.RPV0Z, Araip.S04QV, Araip.S3BW6, Araip.U4K5P, Araip.U92GW, Araip.U9PG7, Araip.UN99M, Araip.UU03R, Araip.V0ZQ0, Araip.W625D, Araip.WA3C2, Araip.WH63F, Araip.X0WZQ, Araip.YKQ4G, Araip.YPB3Q, Araip.ZLU4I
